MapMan bin: Nucleotide metabolism > pyrimidines > catabolism > alanine aminotransferase (PYD4)
Species: Pisum sativum
Database: MapMan bin assignment (PLAZA 5.0)
Identifier: 6.2.4.6
Parent bin: Nucleotide metabolism > pyrimidines > catabolism

Genes assigned to this bin (3):
- Psat7g051720
- Psat3g121720
- Psat5g152480
